Histidine metabolism in Bacillus pseudofirmus OF4
Subsystem of AGORA2 Bacillus pseudofirmus OF4, a genome-scale metabolic model of Bacillus pseudofirmus OF4, version 2.01. It holds 17 reactions and 24 genes.

1. ATP phosphoribosyltransferase (ATPPRT), EC 2.4.2.17
   ATP + 5-Phospho-alpha-D-ribose 1-diphosphate → Diphosphate + 1-(5-Phosphoribosyl)-ATP  (cytosol)
   Genes: 398511.4.1044_2.peg

2. phosphoribosyl-ATP pyrophosphatase (PRATPP), EC 3.6.1.31
   Water + 1-(5-Phosphoribosyl)-ATP → proton + Diphosphate + 1-(5-Phosphoribosyl)-AMP  (cytosol)
   Genes: 398511.4.1037_5_4.peg

3. phosphoribosyl-AMP cyclohydrolase (PRAMPC), EC 3.5.4.19
   Water + 1-(5-Phosphoribosyl)-AMP → 1-(5-Phosphoribosyl)-5-[(5-phosphoribosylamino)methylideneamino]imidazole-4-carboxamide  (cytosol)
   Genes: 398511.4.1037_5_4.peg

4. 1-(5-phosphoribosyl)-5-[(5-phosphoribosylamino)methylideneamino)imidazole-4-carboxamide isomerase (PRMICI), EC 5.3.1.16
   1-(5-Phosphoribosyl)-5-[(5-phosphoribosylamino)methylideneamino]imidazole-4-carboxamide ⇌ 5-[(5-phospho-1-deoxyribulos-1-ylamino)methylideneamino]-1-(5-phosphoribosyl)imidazole-4-carboxamide  (cytosol)
   Genes: 398511.4.1039_6.peg

5. Imidazole-glycerol-3-phosphate synthase (IG3PS), EC 2.4.2.-
   L-glutamine + 5-[(5-phospho-1-deoxyribulos-1-ylamino)methylideneamino]-1-(5-phosphoribosyl)imidazole-4-carboxamide → 5-Amino-1-(5-Phospho-D-ribosyl)imidazole-4-carboxamide + D-erythro-1-(Imidazol-4-yl)glycerol 3-phosphate + L-glutamate + proton  (cytosol)
   Genes: 398511.4.1040_7.peg

6. imidazoleglycerol-phosphate dehydratase (IGPDH), EC 4.2.1.19
   D-erythro-1-(Imidazol-4-yl)glycerol 3-phosphate → Water + 3-(Imidazol-4-yl)-2-oxopropyl phosphate  (cytosol)
   Genes: 398511.4.1041_8.peg

7. Histidinol-phosphate aminotransferase (EC 2.6.1.9) (HSTPTr)
   2-Oxoglutarate + L-Histidinol phosphate ⇌ L-glutamate + 3-(Imidazol-4-yl)-2-oxopropyl phosphate  (cytosol)
   Genes: 398511.4.3030_9.peg

8. histidinol-phosphatase (HISTP), EC 3.1.3.15
   Water + L-Histidinol phosphate → L-Histidinol + hydrogenphosphate  (cytosol)
   Genes: 398511.4.2966_11.peg or 398511.4.703_11.peg

9. histidinol dehydrogenase (HISTD), EC 1.1.1.23
   Water + L-Histidinol + 2 Nicotinamide adenine dinucleotide → 3 proton + L-histidine + 2 Nicotinamide adenine dinucleotide - reduced  (cytosol)
   Genes: 398511.4.1042_15.peg

10. Histidase (HISD), EC 4.3.1.3
   L-histidine → Ammonium + Urocanate  (cytosol)
   Genes: g.1270.peg.2572

11. Urocanase (URCN), EC 4.2.1.49
   Water + Urocanate → 4-Imidazolone-5-propanoate  (cytosol)
   Genes: g.1270.peg.2122

12. Imidazolonepropionase (IZPN), EC 3.5.2.7
   4-Imidazolone-5-propanoate + Water → N-Formimidoyl-L-glutamate + proton  (cytosol)
   Genes: g.1270.peg.2763 or g.1270.peg.3450

13. formimidoylglutamase (FGLU), EC 3.5.3.8
   N-Formimidoyl-L-glutamate + Water + proton → Formamide + L-glutamate  (cytosol)
   Genes: g.1270.peg.2301 or g.1270.peg.508

14. Histidine Decarboxylase (HISDC), EC 4.1.1.22, 4.1.1.28
   proton + L-histidine → Carbon dioxide + Histamine  (cytosol)
   Genes: g.1270.peg.1987

15. L-histidinol:NAD+ oxidoreductase (HISTDOX)
   L-Histidinol + Nicotinamide adenine dinucleotide ⇌ proton + L-Histidinal + Nicotinamide adenine dinucleotide - reduced  (cytosol)
   Genes: g.1270.peg.838 or g.1270.peg.838

16. L-histidinal:NAD+ oxidoreductase (HISTLOX)
   Water + L-Histidinal + Nicotinamide adenine dinucleotide → 2 proton + L-histidine + Nicotinamide adenine dinucleotide - reduced  (cytosol)
   Genes: g.1270.peg.838 or g.1270.peg.838

17. Imidazole Acetaldeyde Dehydrogenase (IMACTD), EC 1.2.1.3
   Water + imidazole-4-acetaldehyde + Nicotinamide adenine dinucleotide → 2 proton + imidazol-4-ylacetate + Nicotinamide adenine dinucleotide - reduced  (cytosol)
   Genes: g.1270.peg.2259 or g.1270.peg.1000 or g.1270.peg.3571 or g.1270.peg.2493 or g.1270.peg.2008 or g.1270.peg.1416 or g.1270.peg.1581

Genes: 398511.4.1044_2.peg, g.1270.peg.2301, g.1270.peg.508, g.1270.peg.2572, g.1270.peg.1987, 398511.4.1042_15.peg, g.1270.peg.838, 398511.4.2966_11.peg, 398511.4.703_11.peg, 398511.4.3030_9.peg, 398511.4.1040_7.peg, 398511.4.1041_8.peg, g.1270.peg.2259, g.1270.peg.1000, g.1270.peg.3571, g.1270.peg.2493, g.1270.peg.2008, g.1270.peg.1416, g.1270.peg.1581, g.1270.peg.2763, g.1270.peg.3450, 398511.4.1037_5_4.peg, 398511.4.1039_6.peg, g.1270.peg.2122